Energy Metabolism in Bryobacter aggregatus MPL3
Subsystem of EMBL GEMs Bryobacter aggregatus MPL3, a genome-scale metabolic model of Bryobacter aggregatus MPL3. It holds 8 reactions and 9 genes.
The model file names no subsystems; reactions are grouped by the subsystem or pathway that their identifiers have in BiGG, VMH, KEGG or MetaCyc, so a group may be only a fragment of its pathway.

1. Quinon:iron(III) oxidoreductase (FERIRDe)
   2 Fe3+ [extracellular space] + Ubiquinol [cytosol] → 2 Fe2+ [extracellular space] + 2 H+ [extracellular space] + Ubiquinone [cytosol]

2. Flavodoxin : nadp reductase (FLNDPR2r)
   2 Flavodoxin reduced + H+ + NADH + 2 NADP+ ⇌ 2 Flavodoxin semi oxidized + NAD+ + 2 NADPH  (cytosol)

3. NAD:FAD oxidoreductase (NADFADOR)
   FADH2 + 2 NAD+ + Ferredoxin (reduced form 4:2) ⇌ FAD + 2 NADH + Ferredoxin (oxidized form 4:2)  (cytosol)
   Genes: WP_031496686.1 and WP_031496687.1

4. NADH dehydrogenase (NADHDH)
   3 H+ [cytosol] + NADH [cytosol] + Ubiquinone [cytosol] → NAD+ [cytosol] + 2 H+ [extracellular space] + Ubiquinol [cytosol]
   Genes: WP_031495509.1

5. Succinate dehydrogenase cytochrome b (SUCD3)
   FADH2 + Ubiquinone → FAD + Ubiquinol  (cytosol)
   Genes: WP_031496682.1

6. Cytochrome-c oxidase (2 protons translocated) periplasm (CYOO2pp), EC 1.9.3.1
   4 H+ [cytosol] + 0.5 O2 [cytosol] + 2 Ferrocytochrome C [cytosol] → H2O [cytosol] + 2 H+ [periplasm] + 2 Ferricytochrome c [cytosol]
   Genes: WP_031500018.1 and WP_031501001.1 and WP_031501002.1 and WP_031501003.1

7. Cytochrome b Cytochrome c electron transfer (CYTBCYTC)
   Ferrocytochrome c C42H53FeN8O6S2 + Ferricytochrome c ⇌ Ferricytochrome b + Ferrocytochrome C  (cytosol)
   Genes: WP_031497791.1

8. Cytochrome b Menaquinone oxidoreductase (CYTBMQOR2pp)
   Menaquinol 8 [cytosol] + 2 Ferricytochrome b [cytosol] → Menaquinone 8 [cytosol] + 2 H+ [periplasm] + 2 Ferrocytochrome c C42H53FeN8O6S2 [cytosol]